Pathway: Fatty acid degradation - Zingiber officinale (ginger)
KEGG pathway zof00071
Organism: Zingiber officinale (ginger) (Eukaryotes > Plants > Monocots > Ginger family)
Projected from a reference pathway through KEGG orthologs, so not all of it need apply to this organism.
Class: Metabolism > Lipid metabolism

[beta-Oxidation (module M00087, complete in this genome)]
Step 1: Palmitoyl-CoA => trans-Hexadec-2-enoyl-CoA. Palmitoyl-CoA + FAD <=> trans-Hexadec-2-enoyl-CoA + FADH2 (R01279, EC 1.3.3.6, 1.3.8.7). Catalysed by acyl-CoA oxidase: 121971611, 121976040, 121981327, 121985202, 121988901, 121997845, 122001339, 122004281, 122009172, 122014752, 122051998, 122056519; acyl-CoA dehydrogenase: 122025281.
Step 2: trans-Hexadec-2-enoyl-CoA <=> (S)-3-Hydroxyhexadecanoyl-CoA. (S)-3-Hydroxyhexadecanoyl-CoA <=> trans-Hexadec-2-enoyl-CoA + H2O (R04738, EC 4.2.1.17). Catalysed by enoyl-CoA hydratase: 122047411; enoyl-CoA hydratase/3-hydroxyacyl-CoA dehydrogenase: 121967422, 121973865, 121977160, 121977161, 121989400, 121998348, 122025893, 122043213, 122047737.
Step 3: (S)-3-Hydroxyhexadecanoyl-CoA <=> 3-Oxopalmitoyl-CoA. (S)-3-Hydroxyhexadecanoyl-CoA + NAD+ <=> 3-Oxopalmitoyl-CoA + NADH + H+ (R04737, EC 1.1.1.211, 1.1.1.35). Catalysed by enoyl-CoA hydratase/3-hydroxyacyl-CoA dehydrogenase: 121967422, 121973865, 121977160, 121977161, 121989400, 121998348, 122025893, 122043213, 122047737.
Step 4: 3-Oxopalmitoyl-CoA <=> Tetradecanoyl-CoA + Acetyl-CoA. Tetradecanoyl-CoA + Acetyl-CoA <=> CoA + 3-Oxopalmitoyl-CoA (R03991, EC 2.3.1.16). Catalysed by acetyl-CoA acyltransferase 1: 121969969, 121975085, 121990097, 121993897, 122009325, 122015913, 122047595.
Step 5: Tetradecanoyl-CoA => trans-Tetradec-2-enoyl-CoA. Tetradecanoyl-CoA + FAD <=> trans-Tetradec-2-enoyl-CoA + FADH2 (R03990, EC 1.3.3.6, 1.3.8.7). Catalysed by acyl-CoA oxidase: 121971611, 121976040, 121981327, 121985202, 121988901, 121997845, 122001339, 122004281, 122009172, 122014752, 122051998, 122056519; acyl-CoA dehydrogenase: 122025281.
Step 6: trans-Tetradec-2-enoyl-CoA <=> (S)-3-Hydroxytetradecanoyl-CoA. (S)-3-Hydroxytetradecanoyl-CoA <=> trans-Tetradec-2-enoyl-CoA + H2O (R04740, EC 4.2.1.17). Catalysed by enoyl-CoA hydratase: 122047411; enoyl-CoA hydratase/3-hydroxyacyl-CoA dehydrogenase: 121967422, 121973865, 121977160, 121977161, 121989400, 121998348, 122025893, 122043213, 122047737.
Step 7: (S)-3-Hydroxytetradecanoyl-CoA <=> 3-Oxotetradecanoyl-CoA. (S)-3-Hydroxytetradecanoyl-CoA + NAD+ <=> 3-Oxotetradecanoyl-CoA + NADH (R04739, EC 1.1.1.211, 1.1.1.35). Catalysed by enoyl-CoA hydratase/3-hydroxyacyl-CoA dehydrogenase: 121967422, 121973865, 121977160, 121977161, 121989400, 121998348, 122025893, 122043213, 122047737.
Step 8: 3-Oxotetradecanoyl-CoA <=> Lauroyl-CoA + Acetyl-CoA. Lauroyl-CoA + Acetyl-CoA <=> CoA + 3-Oxotetradecanoyl-CoA (R03858, EC 2.3.1.16). Catalysed by acetyl-CoA acyltransferase 1: 121969969, 121975085, 121990097, 121993897, 122009325, 122015913, 122047595.
Step 9: Lauroyl-CoA => 2-trans-Dodecenoyl-CoA. Lauroyl-CoA + FAD <=> 2-trans-Dodecenoyl-CoA + FADH2 (R03857, EC 1.3.3.6, 1.3.8.7). Catalysed by acyl-CoA oxidase: 121971611, 121976040, 121981327, 121985202, 121988901, 121997845, 122001339, 122004281, 122009172, 122014752, 122051998, 122056519; acyl-CoA dehydrogenase: 122025281.
Step 10: 2-trans-Dodecenoyl-CoA <=> (S)-3-Hydroxydodecanoyl-CoA. (S)-3-Hydroxydodecanoyl-CoA <=> 2-trans-Dodecenoyl-CoA + H2O (R04170, EC 4.2.1.17). Catalysed by enoyl-CoA hydratase: 122047411; enoyl-CoA hydratase/3-hydroxyacyl-CoA dehydrogenase: 121967422, 121973865, 121977160, 121977161, 121989400, 121998348, 122025893, 122043213, 122047737.
Step 11: (S)-3-Hydroxydodecanoyl-CoA <=> 3-Oxododecanoyl-CoA. (S)-3-Hydroxydodecanoyl-CoA + NAD+ <=> 3-Oxododecanoyl-CoA + NADH + H+ (R04741, EC 1.1.1.211, 1.1.1.35). Catalysed by enoyl-CoA hydratase/3-hydroxyacyl-CoA dehydrogenase: 121967422, 121973865, 121977160, 121977161, 121989400, 121998348, 122025893, 122043213, 122047737.
Step 12: 3-Oxododecanoyl-CoA <=> Decanoyl-CoA + Acetyl-CoA. Decanoyl-CoA + Acetyl-CoA <=> CoA + 3-Oxododecanoyl-CoA (R04742, EC 2.3.1.16). Catalysed by acetyl-CoA acyltransferase 1: 121969969, 121975085, 121990097, 121993897, 122009325, 122015913, 122047595.
Step 13: Decanoyl-CoA => trans-Dec-2-enoyl-CoA. Decanoyl-CoA + FAD <=> trans-Dec-2-enoyl-CoA + FADH2 (R04754, EC 1.3.3.6, 1.3.8.7). Catalysed by acyl-CoA oxidase: 121971611, 121976040, 121981327, 121985202, 121988901, 121997845, 122001339, 122004281, 122009172, 122014752, 122051998, 122056519; acyl-CoA dehydrogenase: 122025281.
Step 14: trans-Dec-2-enoyl-CoA <=> (S)-Hydroxydecanoyl-CoA. (S)-Hydroxydecanoyl-CoA <=> trans-Dec-2-enoyl-CoA + H2O (R04744, EC 4.2.1.17). Catalysed by enoyl-CoA hydratase: 122047411; enoyl-CoA hydratase/3-hydroxyacyl-CoA dehydrogenase: 121967422, 121973865, 121977160, 121977161, 121989400, 121998348, 122025893, 122043213, 122047737.
Step 15: (S)-Hydroxydecanoyl-CoA <=> 3-Oxodecanoyl-CoA. (S)-Hydroxydecanoyl-CoA + NAD+ <=> 3-Oxodecanoyl-CoA + NADH + H+ (R04743, EC 1.1.1.211, 1.1.1.35). Catalysed by enoyl-CoA hydratase/3-hydroxyacyl-CoA dehydrogenase: 121967422, 121973865, 121977160, 121977161, 121989400, 121998348, 122025893, 122043213, 122047737.
Step 16: 3-Oxodecanoyl-CoA <=> Octanoyl-CoA + Acetyl-CoA. Octanoyl-CoA + Acetyl-CoA <=> CoA + 3-Oxodecanoyl-CoA (R03778, EC 2.3.1.16). Catalysed by acetyl-CoA acyltransferase 1: 121969969, 121975085, 121990097, 121993897, 122009325, 122015913, 122047595.
Step 17: Octanoyl-CoA => trans-Oct-2-enoyl-CoA. Octanoyl-CoA + FAD <=> trans-Oct-2-enoyl-CoA + FADH2 (R03777, EC 1.3.3.6, 1.3.8.7). Catalysed by acyl-CoA oxidase: 121971611, 121976040, 121981327, 121985202, 121988901, 121997845, 122001339, 122004281, 122009172, 122014752, 122051998, 122056519; acyl-CoA dehydrogenase: 122025281.
Step 18: trans-Oct-2-enoyl-CoA <=> (S)-3-Hydroxyoctanoyl-CoA. (S)-3-Hydroxyoctanoyl-CoA <=> trans-Oct-2-enoyl-CoA + H2O (R04746, EC 4.2.1.17). Catalysed by enoyl-CoA hydratase: 122047411; enoyl-CoA hydratase/3-hydroxyacyl-CoA dehydrogenase: 121967422, 121973865, 121977160, 121977161, 121989400, 121998348, 122025893, 122043213, 122047737.
Step 19: (S)-3-Hydroxyoctanoyl-CoA <=> 3-Oxooctanoyl-CoA. (S)-3-Hydroxyoctanoyl-CoA + NAD+ <=> 3-Oxooctanoyl-CoA + NADH + H+ (R04745, EC 1.1.1.211, 1.1.1.35). Catalysed by enoyl-CoA hydratase/3-hydroxyacyl-CoA dehydrogenase: 121967422, 121973865, 121977160, 121977161, 121989400, 121998348, 122025893, 122043213, 122047737.
Step 20: 3-Oxooctanoyl-CoA <=> Hexanoyl-CoA + Acetyl-CoA. Hexanoyl-CoA + Acetyl-CoA <=> CoA + 3-Oxooctanoyl-CoA (R04747, EC 2.3.1.16). Catalysed by acetyl-CoA acyltransferase 1: 121969969, 121975085, 121990097, 121993897, 122009325, 122015913, 122047595.
Step 21: Hexanoyl-CoA => trans-Hex-2-enoyl-CoA. Hexanoyl-CoA + FAD <=> trans-Hex-2-enoyl-CoA + FADH2 (R04751, EC 1.3.3.6, 1.3.8.7). Catalysed by acyl-CoA oxidase: 121971611, 121976040, 121981327, 121985202, 121988901, 121997845, 122001339, 122004281, 122009172, 122014752, 122051998, 122056519; acyl-CoA dehydrogenase: 122025281.
Step 22: trans-Hex-2-enoyl-CoA <=> (S)-Hydroxyhexanoyl-CoA. (S)-Hydroxyhexanoyl-CoA <=> trans-Hex-2-enoyl-CoA + H2O (R04749, EC 4.2.1.17). Catalysed by enoyl-CoA hydratase: 122047411; enoyl-CoA hydratase/3-hydroxyacyl-CoA dehydrogenase: 121967422, 121973865, 121977160, 121977161, 121989400, 121998348, 122025893, 122043213, 122047737.
Step 23: (S)-Hydroxyhexanoyl-CoA <=> 3-Oxohexanoyl-CoA. (S)-Hydroxyhexanoyl-CoA + NAD+ <=> 3-Oxohexanoyl-CoA + NADH + H+ (R04748, EC 1.1.1.211, 1.1.1.35). Catalysed by enoyl-CoA hydratase/3-hydroxyacyl-CoA dehydrogenase: 121967422, 121973865, 121977160, 121977161, 121989400, 121998348, 122025893, 122043213, 122047737.
Step 24: 3-Oxohexanoyl-CoA <=> Butanoyl-CoA + Acetyl-CoA. Acetyl-CoA + Butanoyl-CoA <=> CoA + 3-Oxohexanoyl-CoA (R01177, EC 2.3.1.16, 2.3.1.9). Catalysed by acetyl-CoA C-acetyltransferase: 122026866, 122029512, 122032178, 122034576; acetyl-CoA acyltransferase 1: 121969969, 121975085, 121990097, 121993897, 122009325, 122015913, 122047595.
Step 25: Butanoyl-CoA => Crotonoyl-CoA. Butanoyl-CoA + FAD <=> FADH2 + Crotonoyl-CoA (R01175, EC 1.3.3.6, 1.3.8.7). Catalysed by acyl-CoA oxidase: 121971611, 121976040, 121981327, 121985202, 121988901, 121997845, 122001339, 122004281, 122009172, 122014752, 122051998, 122056519; acyl-CoA dehydrogenase: 122025281.
Step 26: Crotonoyl-CoA <=> (S)-3-Hydroxybutanoyl-CoA. (S)-3-Hydroxybutanoyl-CoA <=> Crotonoyl-CoA + H2O (R03026, EC 4.2.1.17). Catalysed by enoyl-CoA hydratase: 122047411; enoyl-CoA hydratase/3-hydroxyacyl-CoA dehydrogenase: 121967422, 121973865, 121977160, 121977161, 121989400, 121998348, 122025893, 122043213, 122047737.
Step 27: (S)-3-Hydroxybutanoyl-CoA <=> Acetoacetyl-CoA. (S)-3-Hydroxybutanoyl-CoA + NAD+ <=> Acetoacetyl-CoA + NADH + H+ (R01975, EC 1.1.1.35). Catalysed by enoyl-CoA hydratase/3-hydroxyacyl-CoA dehydrogenase: 121967422, 121973865, 121977160, 121977161, 121989400, 121998348, 122025893, 122043213, 122047737.
Step 28: Acetoacetyl-CoA <=> Acetyl-CoA. 2 Acetyl-CoA <=> CoA + Acetoacetyl-CoA (R00238, EC 2.3.1.16, 2.3.1.9). Catalysed by acetyl-CoA C-acetyltransferase: 122026866, 122029512, 122032178, 122034576; acetyl-CoA acyltransferase 1: 121969969, 121975085, 121990097, 121993897, 122009325, 122015913, 122047595.

[Further reactions]
Hexadecanoic acid <=> Palmitoyl-CoA. ATP + Hexadecanoic acid + CoA <=> AMP + Palmitoyl-CoA + Diphosphate (R01280, EC 6.2.1.3). Catalysed by long-chain-fatty-acid---CoA ligase: 121971995, 121977018, 121980853, 121981445, 121984724, 121988941, 121997885, 122001392, 122002014, 122004543, 122005690, 122010272, 122012406, 122014340, 122016535, 122023300, 122026625, 122027516, 122031049, 122031659, 122036807, 122038089, 122051467, 122056004.
cis,cis-3,6-Dodecadienoyl-CoA <=> trans,cis-Lauro-2,6-dienoyl-CoA (R04756, EC 5.3.3.8). Catalysed by Delta3-Delta2-enoyl-CoA isomerase: 121979360, 121983982, 121990643, 121994494.
Primary alcohol <=> Aldehyde. Primary alcohol + NAD+ <=> Aldehyde + NADH + H+ (R00623, EC 1.1.1.1). Catalysed by alcohol dehydrogenase: 121977913, 121981448, 121985329, 122036878, 122041928; S-(hydroxymethyl)glutathione dehydrogenase / alcohol dehydrogenase: 121993267, 121997243, 122021721, 122025475, 122043012, 122047513; alcohol dehydrogenase class-P: 122027033, 122029441, 122032124, 122034407, 122050939, 122051429, 122051430, 122055516, 122055666, 122055667.
Aldehyde <=> Fatty acid. Aldehyde + NAD+ + H2O <=> Fatty acid + NADH + H+ (R00631, EC 1.2.1.3). Catalysed by aldehyde dehydrogenase (NAD+): 121967559, 121982356, 121986242, 122001027, 122005308, 122017739, 122027050, 122029435, 122040918, 122045429, 122049409, 122052791; aldehyde dehydrogenase family 7 member A1: 121988679, 121997609, 122041536, 122046049.
Fatty acid => omega-Hydroxy fatty acid. Fatty acid + Oxygen + [Reduced NADPH---hemoprotein reductase] <=> omega-Hydroxy fatty acid + [Oxidized NADPH---hemoprotein reductase] + H2O (R01348, EC 1.14.14.80). Catalysed by long-chain fatty acid omega-monooxygenase: 122002518, 122006772.

[Compounds on the reference map, across all species]
CoA; Acetyl-CoA; Aldehyde; Butanoyl-CoA; Palmitoyl-CoA; Fatty acid; Primary alcohol; Acyl-carrier protein; Hexadecanoic acid; Acetoacetyl-CoA; Reduced rubredoxin; Oxidized rubredoxin; Glutarate; Hexadecanal; Glutaryl-CoA; Long-chain fatty acid; 1-Hexadecanol; Crotonoyl-CoA; (S)-3-Hydroxybutanoyl-CoA; Alkane; Lauroyl-CoA; Octanoyl-CoA; Tetradecanoyl-CoA; L-Palmitoylcarnitine; 2-trans-Dodecenoyl-CoA; omega-Hydroxy fatty acid; (R)-3-Hydroxybutanoyl-CoA; alpha-Hydroxy fatty acid; (S)-3-Hydroxyhexadecanoyl-CoA; 3-Oxopalmitoyl-CoA; (S)-3-Hydroxytetradecanoyl-CoA; 3-Oxotetradecanoyl-CoA; (S)-3-Hydroxydodecanoyl-CoA; 3-Oxododecanoyl-CoA; (S)-Hydroxydecanoyl-CoA; 3-Oxodecanoyl-CoA; (S)-3-Hydroxyoctanoyl-CoA; 3-Oxooctanoyl-CoA; (S)-Hydroxyhexanoyl-CoA; 3-Oxohexanoyl-CoA; Hexanoyl-CoA; trans-Hex-2-enoyl-CoA; trans-Hexadec-2-enoyl-CoA; trans-Tetradec-2-enoyl-CoA; Decanoyl-CoA; trans-Dec-2-enoyl-CoA; trans-Oct-2-enoyl-CoA; trans,cis-Lauro-2,6-dienoyl-CoA; cis,cis-3,6-Dodecadienoyl-CoA; Long-chain acyl-[acyl-carrier protein]

[Modules complete in this genome]
beta-Oxidation, acyl-CoA synthesis (M00086)
beta-Oxidation (M00087)

[Related pathways]
Citrate cycle (TCA cycle); Fatty acid biosynthesis; Fatty acid elongation; Glycerolipid metabolism; Glyoxylate and dicarboxylate metabolism; Butanoate metabolism
